Pathway: Arginine and proline metabolism - Legionella longbeachae
KEGG pathway llo00330
Organism: Legionella longbeachae (Prokaryotes > Bacteria > other Gammaproteobacteria > Legionella)
Derived from the reference map by orthology, which does not show that the pathway is active here.
Class: Metabolism > Amino acid metabolism

## Proline biosynthesis, glutamate => proline (module M00015, complete in this genome)
1) L-Glutamate => L-Glutamyl 5-phosphate. ATP + L-Glutamate <=> ADP + L-Glutamyl 5-phosphate (R00239, EC 2.7.2.11). Catalysed by glutamate 5-kinase: proB (LLO_3193).
2) L-Glutamyl 5-phosphate => L-Glutamate 5-semialdehyde. L-Glutamate 5-semialdehyde + Orthophosphate + NADP+ <=> L-Glutamyl 5-phosphate + NADPH + H+ (R03313, EC 1.2.1.41). Catalysed by glutamate-5-semialdehyde dehydrogenase: proA (LLO_3194).
3) L-Glutamate 5-semialdehyde <=> (S)-1-Pyrroline-5-carboxylate. L-Glutamate 5-semialdehyde <=> (S)-1-Pyrroline-5-carboxylate + H2O (R03314). Non-enzymatic.
4) (S)-1-Pyrroline-5-carboxylate <=> L-Proline. L-Proline + NADP+ <=> (S)-1-Pyrroline-5-carboxylate + NADPH + H+ (R01251, EC 1.5.1.2). Catalysed by pyrroline-5-carboxylate reductase: LLO_0883.

## Proline degradation, proline => glutamate (module M00970, complete in this genome)
1) L-Proline => (S)-1-Pyrroline-5-carboxylate. L-Proline + Quinone <=> (S)-1-Pyrroline-5-carboxylate + Hydroquinone (R01253, EC 1.5.5.2). Catalysed by RHH-type transcriptional regulator, proline utilization regulon repressor / proline dehydrogenase / delta 1-pyrroline-5-carboxylate dehydrogenase: putA (LLO_1700).
2) (S)-1-Pyrroline-5-carboxylate <=> L-Glutamate 5-semialdehyde. L-Glutamate 5-semialdehyde <=> (S)-1-Pyrroline-5-carboxylate + H2O (R03314). Non-enzymatic.
3) L-Glutamate 5-semialdehyde => L-Glutamate. L-Glutamate 5-semialdehyde + NADP+ + H2O <=> L-Glutamate + NADPH + H+ (R13148, EC 1.2.1.88). Catalysed by RHH-type transcriptional regulator, proline utilization regulon repressor / proline dehydrogenase / delta 1-pyrroline-5-carboxylate dehydrogenase: putA.

## Arginine succinyltransferase pathway, arginine => glutamate (module M00879, partly present)
1) L-Arginine => N2-Succinyl-L-arginine. Succinyl-CoA + L-Arginine <=> CoA + N2-Succinyl-L-arginine (R00832, EC 2.3.1.109). Catalysed by arginine N-succinyltransferase: astA (LLO_1709).
2) N2-Succinyl-L-arginine => N2-Succinyl-L-ornithine. N2-Succinyl-L-arginine + 2 H2O <=> N2-Succinyl-L-ornithine + CO2 + 2 Ammonia (R04189, EC 3.5.3.23). Catalysed by succinylarginine dihydrolase: astB (LLO_1711).
3) N2-Succinyl-L-ornithine => N-Succinyl-L-glutamate 5-semialdehyde. Reaction R04217. No gene is listed for this step.
4) N-Succinyl-L-glutamate 5-semialdehyde => N-Succinyl-L-glutamate. N-Succinyl-L-glutamate 5-semialdehyde + NAD+ + H2O <=> N-Succinyl-L-glutamate + NADH + H+ (R05049, EC 1.2.1.71). Catalysed by succinylglutamic semialdehyde dehydrogenase: astD (LLO_1710).
5) N-Succinyl-L-glutamate => L-Glutamate. Reaction R00411. No gene is listed for this step.

## Further reactions
L-Arginine => Agmatine. L-Arginine <=> Agmatine + CO2 (R00566, EC 4.1.1.19). Catalysed by arginine decarboxylase: speA (LLO_0013).
N4-Acetylaminobutanal => 4-Acetamidobutanoate. N4-Acetylaminobutanal + NAD+ + H2O <=> 4-Acetamidobutanoate + NADH + H+ (R05050, EC 1.2.1.3). Catalysed by aldehyde dehydrogenase (NAD+): ywdH (LLO_2488).
(S)-1-Pyrroline-5-carboxylate <=> L-Proline. L-Proline + NAD+ <=> (S)-1-Pyrroline-5-carboxylate + NADH + H+ (R01248, EC 1.5.1.2). Catalysed by pyrroline-5-carboxylate reductase: LLO_0883.
4-Guanidinobutanamide => 4-Guanidinobutanoate. 4-Guanidinobutanamide + H2O <=> 4-Guanidinobutanoate + Ammonia (R03180, EC 3.5.1.4). Catalysed by amidase: LLO_1667, LLO_1671.
Agmatine => N-Carbamoylputrescine. Agmatine + H2O <=> N-Carbamoylputrescine + Ammonia (R01416, EC 3.5.3.12). Catalysed by agmatine deiminase: LLO_0012.
N-Carbamoylputrescine => Putrescine. N-Carbamoylputrescine + H2O <=> Putrescine + CO2 + Ammonia (R01152, EC 3.5.1.53). Catalysed by N-carbamoylputrescine amidase: LLO_0014.
4-Aminobutyraldehyde => 4-Aminobutanoate. 4-Aminobutyraldehyde + NADP+ + H2O <=> 4-Aminobutanoate + NADPH + H+ (R01986, EC 1.2.1.3). Catalysed by aldehyde dehydrogenase (NAD+): ywdH.
4-Aminobutyraldehyde => 4-Aminobutanoate. 4-Aminobutyraldehyde + NAD+ + H2O <=> 4-Aminobutanoate + NADH + H+ (R02549, EC 1.2.1.3). Catalysed by aldehyde dehydrogenase (NAD+): ywdH.
Creatinine => N-Methylhydantoin. Creatinine + H2O <=> N-Methylhydantoin + Ammonia (R02922, EC 3.5.4.21). Catalysed by cytosine/creatinine deaminase: FCA (LLO_2521).
L-Glutamate 5-semialdehyde => L-Glutamate. L-Glutamate 5-semialdehyde + NAD+ + H2O <=> L-Glutamate + NADH + H+ (R00245, EC 1.2.1.88). Catalysed by RHH-type transcriptional regulator, proline utilization regulon repressor / proline dehydrogenase / delta 1-pyrroline-5-carboxylate dehydrogenase: putA.
(S)-1-Pyrroline-5-carboxylate => L-Glutamate. (S)-1-Pyrroline-5-carboxylate + NAD+ + 2 H2O <=> L-Glutamate + NADH + H+ (R00707, EC 1.2.1.88). Catalysed by RHH-type transcriptional regulator, proline utilization regulon repressor / proline dehydrogenase / delta 1-pyrroline-5-carboxylate dehydrogenase: putA.
L-1-Pyrroline-3-hydroxy-5-carboxylate => Hydroxyproline. Hydroxyproline + NAD+ <=> L-1-Pyrroline-3-hydroxy-5-carboxylate + NADH + H+ (R03291, EC 1.5.1.2). Catalysed by pyrroline-5-carboxylate reductase: LLO_0883.
L-1-Pyrroline-3-hydroxy-5-carboxylate => Hydroxyproline. Hydroxyproline + NADP+ <=> L-1-Pyrroline-3-hydroxy-5-carboxylate + NADPH + H+ (R03293, EC 1.5.1.2). Catalysed by pyrroline-5-carboxylate reductase: LLO_0883.
L-4-Hydroxyglutamate semialdehyde => L-erythro-4-Hydroxyglutamate. L-erythro-4-Hydroxyglutamate + NADH + H+ <=> L-4-Hydroxyglutamate semialdehyde + NAD+ + H2O (R05051, EC 1.2.1.88). Catalysed by RHH-type transcriptional regulator, proline utilization regulon repressor / proline dehydrogenase / delta 1-pyrroline-5-carboxylate dehydrogenase: putA.
L-erythro-4-Hydroxyglutamate => (4R)-4-Hydroxy-2-oxoglutarate. L-erythro-4-Hydroxyglutamate + 2-Oxoglutarate <=> (4R)-4-Hydroxy-2-oxoglutarate + L-Glutamate (R05052, EC 2.6.1.1). Catalysed by aspartate aminotransferase: aspB (LLO_1324), LLO_3348.
L-1-Pyrroline-3-hydroxy-5-carboxylate => L-erythro-4-Hydroxyglutamate. L-1-Pyrroline-3-hydroxy-5-carboxylate + NAD+ + 2 H2O <=> L-erythro-4-Hydroxyglutamate + NADH + H+ (R04444, EC 1.2.1.88). Catalysed by RHH-type transcriptional regulator, proline utilization regulon repressor / proline dehydrogenase / delta 1-pyrroline-5-carboxylate dehydrogenase: putA.
L-1-Pyrroline-3-hydroxy-5-carboxylate => L-erythro-4-Hydroxyglutamate. L-1-Pyrroline-3-hydroxy-5-carboxylate + NADP+ + 2 H2O <=> L-erythro-4-Hydroxyglutamate + NADPH + H+ (R04445, EC 1.2.1.88). Catalysed by RHH-type transcriptional regulator, proline utilization regulon repressor / proline dehydrogenase / delta 1-pyrroline-5-carboxylate dehydrogenase: putA.
Peptide => L-Proline. Peptide + H2O <=> L-Proline + Peptide (R00135, EC 3.4.11.5). Catalysed by proline iminopeptidase: LLO_1054.

## Modules complete in this genome
Proline biosynthesis, glutamate => proline (M00015)
Proline degradation, proline => glutamate (M00970)
